NAD(+) biosynthesis in Faecalibacterium hattorii

Class: Cofactor biosynthesis. Proteins placed by automatic annotation (unreviewed entries).

Sub-pathway: iminoaspartate from L-aspartate (dehydrogenase route)
Step 1 of 1: aspartate dehydrogenase (EC 1.4.1.21). Genes: nadX (C4N23_10185, A0A329UA55)
  L-aspartate + NADP(+) + H2O = oxaloacetate + NH4(+) + NADPH + H(+) [RHEA:11784]
  L-aspartate + NAD(+) + H2O = oxaloacetate + NH4(+) + NADH + H(+) [RHEA:11788]

Sub-pathway: nicotinate D-ribonucleotide from nicotinate
Step 1 of 1: nicotinate phosphoribosyltransferase (EC 6.3.4.21). Genes: C4N23_01650 (A0A173WDD7)
  5-phospho-alpha-D-ribose 1-diphosphate + nicotinate + ATP + H2O = nicotinate beta-D-ribonucleotide + ADP + phosphate + diphosphate [RHEA:36163]

Sub-pathway: deamido-NAD(+) from nicotinate D-ribonucleotide
Step 1 of 1: nicotinate-nucleotide adenylyltransferase (EC 2.7.7.18). Genes: nadD (C4N23_07445, A0A174AJZ4)
  nicotinate beta-D-ribonucleotide + ATP + H(+) = deamido-NAD(+) + diphosphate [RHEA:22860]

Sub-pathway: NAD(+) from deamido-NAD(+) (L-Gln route)
Step 1 of 1: NAD(+) synthase (glutamine-hydrolyzing) (EC 6.3.5.1). Genes: nadE (C4N23_04070, A0A329UN68)
  deamido-NAD(+) + L-glutamine + ATP + H2O = L-glutamate + AMP + diphosphate + NAD(+) + H(+) [RHEA:24384]
